A KEGG organism pathway
Organism: Garra rufa (doctor fish) (Eukaryotes > Animals > Fishes > Cypriniformes)
Derived from the reference map by orthology, which does not show that the pathway is active here.

Reaction sequence 1 (genes listed for only part of it):
(1) 1-Phosphatidyl-D-myo-inositol => (GlcNAc)1 (Ino-P)1. UDP-N-acetyl-D-glucosamine + 1-Phosphatidyl-D-myo-inositol <=> UDP + G00143 (R05916, EC 2.4.1.198). Catalysed by phosphatidylinositol N-acetylglucosaminyltransferase subunit A: piga (141341016); phosphatidylinositol N-acetylglucosaminyltransferase subunit H: pigh (141283466); phosphatidylinositol N-acetylglucosaminyltransferase subunit C: pigc (141283318); phosphatidylinositol N-acetylglucosaminyltransferase subunit Q: pigq (141318978); phosphatidylinositol N-acetylglucosaminyltransferase subunit P: pigp (141299371); dolichol phosphate-mannose biosynthesis regulatory protein: dpm2 (141335554); phosphatidylinositol N-acetylglucosaminyltransferase subunit Y: 141301988.
(2) (GlcNAc)1 (Ino-P)1 => (GlcN)1 (Ino-P)1. G00143 + H2O <=> G00144 + Acetate (R05917, EC 3.5.1.89). Catalysed by N-acetylglucosaminylphosphatidylinositol deacetylase: pigl (141334754).
(3) (GlcN)1 (Ino-P)1 => (GlcN)1 (Ino(acyl)-P)1. Reaction R05918. No gene is listed for this step.
(4) (GlcN)1 (Ino(acyl)-P)1 => (GlcN)1 (Ino(acyl)-P)1 (Man)1. Dolichyl phosphate D-mannose + G00145 <=> Dolichyl phosphate + G00146 (R05919, EC 2.4.1.-). Catalysed by GPI mannosyltransferase 1 subunit M: pigm (141300617); GPI mannosyltransferase 1 subunit X: pigx (141316761).
(5) (GlcN)1 (Ino(acyl)-P)1 (Man)1 <=> (GlcN)1 (Ino(acyl)-P)1 (Man)2. G00146 + Dolichyl phosphate D-mannose <=> G13128 + Dolichyl phosphate (R12350, EC 2.4.1.-). Catalysed by GPI mannosyltransferase 2: pigv (141343091).
(6) (GlcN)1 (Ino(acyl)-P)1 (Man)2 <=> (GlcN)1 (Ino(acyl)-P)1 (Man)2 (EtN)1 (P)1. G13128 + Phosphatidylethanolamine <=> G00148 + 1,2-Diacyl-sn-glycerol (R12351, EC 2.7.-.-). Catalysed by GPI ethanolamine phosphate transferase 1: pign (141300630).
(7) (GlcN)1 (Ino(acyl)-P)1 (Man)2 (EtN)1 (P)1 => (GlcN)1 (Ino(acyl)-P)1 (Man)3 (EtN)1 (P)1. Dolichyl phosphate D-mannose + G00148 <=> Dolichyl phosphate + G00149 (R05922, EC 2.4.1.-). Catalysed by GPI mannosyltransferase 3: 141345603.
(8) (GlcN)1 (Ino(acyl)-P)1 (Man)3 (EtN)1 (P)1 => (GlcN)1 (Ino(acyl)-P)1 (Man)3 (EtN)2 (P)2. Phosphatidylethanolamine + G00149 <=> 1,2-Diacyl-sn-glycerol + G13044 (R08107, EC 2.7.-.-). Catalysed by GPI ethanolamine phosphate transferase 2/3 subunit F: pigf (141297335).
(9) (GlcN)1 (Ino(acyl)-P)1 (Man)3 (EtN)2 (P)2 => (GlcN)1 (Ino(acyl)-P)1 (Man)3 (EtN)3 (P)3. Phosphatidylethanolamine + G13044 <=> 1,2-Diacyl-sn-glycerol + G13152 (R12702, EC 2.7.-.-). Catalysed by GPI ethanolamine phosphate transferase 2/3 subunit F: pigf; ethanolamine phosphate transferase 2 subunit G: 141288079.

Reaction sequence 2 (genes listed for only part of it):
(1) C22970 => C22971. C22970 + H2O <=> C22971 + Hexadecanoic acid (R13398, EC 3.-.-.-). Catalysed by GPI inositol-deacylase: pgap1 (141341133).
(2) C22971 => C22963. Reaction R13399. No gene is listed for this step.
(3) C22963 => C22964. C22963 + H2O <=> C22964 + Unsaturated fatty acid (R13394, EC 3.1.1.-). Catalysed by post-GPI attachment to proteins factor 3: pgap3 (141298466).
(4) C22964 => C22965. C22964 + Stearoyl-CoA <=> C22965 + CoA (R13396, EC 2.3.1.-). Catalysed by post-GPI attachment to proteins factor 2: pgap2 (141292510).

Further reactions:
* (GlcN)1 (Ino(acyl)-P)1 (Man)4 (EtN)1 (P)1 + Phosphatidylethanolamine => (GlcN)1 (Ino(acyl)-P)1 (Man)4 (EtN)2 (P)2. Phosphatidylethanolamine + G00140 <=> 1,2-Diacyl-sn-glycerol + G00141 (R05923, EC 2.7.-.-). Catalysed by GPI ethanolamine phosphate transferase 2/3 subunit F: pigf.
* (GlcN)1 (Ino(acyl)-P)1 (Man)4 (EtN)2 (P)2 + Phosphatidylethanolamine => (GlcN)1 (Ino(acyl)-P)1 (Man)4 (EtN)3 (P)3. Phosphatidylethanolamine + G00141 <=> 1,2-Diacyl-sn-glycerol + G00151 (R05924, EC 2.7.-.-). Catalysed by GPI ethanolamine phosphate transferase 2/3 subunit F: pigf; ethanolamine phosphate transferase 2 subunit G: 141288079.
* C22972 => Hexadecanoic acid + C22966. C22972 + H2O <=> C22966 + Hexadecanoic acid (R12687, EC 3.-.-.-). Catalysed by GPI inositol-deacylase: pgap1.
* C22966 => C22967. C22966 + H2O <=> C22967 + Unsaturated fatty acid (R13395, EC 3.1.1.-). Catalysed by post-GPI attachment to proteins factor 3: pgap3.
* (GlcN)1 (Man)3 (EtN)2 (P)2 (protein)1 (Ino-P)1 => (GalNAc)1 (GlcN)1 (Man)3 (EtN)2 (P)2 (protein)1 (Ino-P)1. UDP-N-acetyl-D-galactosamine + G13046 <=> UDP + G13350 (R13390). Catalysed by post-GPI attachment to proteins factor 4: pgap4 (141293931).
* (GalNAc)1 (GlcN)1 (Man)3 (EtN)2 (P)2 (protein)1 (Ino-P)1 => (Gal)1 (GalNAc)1 (GlcN)1 (Man)3 (EtN)2 (P)2 (protein)1 (Ino-P)1. UDP-D-galactose + G13350 <=> UDP + G13351 (R13391, EC 2.4.1.62). Catalysed by ganglioside galactosyltransferase: b3galt4 (141287224).

Other genes on the map:
* gpaa1 (141344148): GPI-anchor transamidase subunit GAA1 [K05289]
* 141344887: GPI-anchor transamidase subunit GAA1 [K05289]
* pigk (141344744): GPI-anchor transamidase subunit K [K05290]
* pigs (141292452): GPI-anchor transamidase subunit S [K05291]
* pigt (141291077): GPI-anchor transamidase subunit T [K05292]
* pigu (141346688): GPI-anchor transamidase subunit U [K05293]

Name of this pathway: Glycosylphosphatidylinositol (GPI)-anchor biosynthesis - Garra rufa (doctor fish)
KEGG pathway grf00563
Class: Metabolism > Glycan biosynthesis and metabolism

Cell surface proteins can be attached to the cell membrane via the glycolipid structure called glycosylphosphatidylinositol (GPI) anchor. Hundreds of GPI-anchored proteins have been identified in many eukaryotes ranging from protozoa and fungi to mammals. All protein-linked GPI anchors share a common core structure, characterized by the substructure Man (a1-4) GlcN (a1-6) myo-inositol-1P-lipid. Biosynthesis of GPI anchors proceeds in three stages: (i) preassembly of a GPI precursor in the ER membrane, (ii) attachment of the GPI to the C-terminus of a newly synthesized protein in the lumen of the ER, and (iii) lipid remodeling and/or carbohydrate side-chain modifications in the ER and the Golgi. Defects of GPI anchor biosynthesis gene result in a genetic disorder, paroxysmal nocturnal hemoglobinuria.
